Organism: Beta vulgaris
Source: MapMan bin assignment (PLAZA 5.0)

Genes assigned to this bin (1):
- EL10Ac3g05180

MapMan bin: Protein biosynthesis > organelle machinery > plastidial ribosome > plastidial ribosome-associated proteins > hibernation-promoting factor (PSRP1)
Identifier: 17.7.2.3.1
Parent bin: Protein biosynthesis > organelle machinery > plastidial ribosome > plastidial ribosome-associated proteins
